EMBL GEMs Melaminivora alkalimesophila CY1: Transport
Organism: Melaminivora alkalimesophila CY1
38 reactions and 29 genes.
The model file names no subsystems; reactions are grouped by the subsystem or pathway that their identifiers have in BiGG, VMH, KEGG or MetaCyc, so a group may be only a fragment of its pathway.

reaction | equation | compartment | EC | gene rule | PMID
2 Phosphoglycolate transport inout via proton symport | H+ [extracellular space] + 2-Phosphoglycolate [extracellular space] <=> 2-Phosphoglycolate [cytosol] + H+ [cytosol] | several | - | - | -
5 Methylthio D ribose transport inout via proton symport | 5-Methylthio-D-ribose [extracellular space] + H+ [extracellular space] <=> 5-Methylthio-D-ribose [cytosol] + H+ [cytosol] | several | - | - | -
L-alanine transport via ABC system | ATP [cytosol] + H2O [cytosol] + L-Alanine [extracellular space] => ADP [cytosol] + L-Alanine [cytosol] + H+ [cytosol] + Phosphate [cytosol] | several | - | WP_019374238.1 and WP_019374239.1 and WP_040436497.1 and WP_040436498.1 and WP_081501156.1 | -
Citrate transport in via Ni complex | Citrate [extracellular space] + H+ [extracellular space] + Nickel [extracellular space] => Citrate [cytosol] + H+ [cytosol] + Nickel [cytosol] | several | - | - | -
Cobalt (Co+2) transport via diffusion (extracellular to cytoplasm) | Co2+ [cytosol] <=> Co2+ [extracellular space] | several | - | WP_081501060.1 | -
Chromate transport out via proton antiport | H+ [extracellular space] + Chromate [cytosol] => H+ [cytosol] + Chromate [extracellular space] | several | - | - | -
Copper export via ATPase | ATP [cytosol] + Cu2+ [cytosol] + H2O [cytosol] => ADP [cytosol] + H+ [cytosol] + Phosphate [cytosol] + Cu2+ [extracellular space] | several | 3.6.3.4 | WP_019373712.1 | -
Iron (II) transport via ABC system | ATP [cytosol] + H2O [cytosol] + Fe2+ [extracellular space] => ADP [cytosol] + Fe2+ [cytosol] + H+ [cytosol] + Phosphate [cytosol] | several | - | WP_019374228.1 | -
Folate transport via proton simport | H+ [extracellular space] + Folate [extracellular space] <=> H+ [cytosol] + Folate [cytosol] | several | - | - | -
Glucose 1 phosphate transport via phosphate antiport | 2 Phosphate [cytosol] + D-Glucose 1-phosphate [extracellular space] => D-Glucose 1-phosphate [cytosol] + 2 Phosphate [extracellular space] | several | - | - | -
L-glutamate transport via ABC system | ATP [cytosol] + H2O [cytosol] + L-Glutamate [extracellular space] => ADP [cytosol] + L-Glutamate [cytosol] + H+ [cytosol] + Phosphate [cytosol] | several | 3.6.3.21 | WP_019373401.1 and WP_040436093.1 | -
L glutamate transport via proton symport  reversible | L-Glutamate [extracellular space] + H+ [extracellular space] <=> L-Glutamate [cytosol] + H+ [cytosol] | several | - | WP_019375234.1 | -
Na+/glutamate symport | L-Glutamate [extracellular space] + Sodium [extracellular space] => L-Glutamate [cytosol] + Sodium [cytosol] | several | - | WP_019375234.1 | -
Glycine betaine transport via proton symport, reversible | Glycine betaine [extracellular space] + H+ [extracellular space] <=> Glycine betaine [cytosol] + H+ [cytosol] | several | - | WP_019374972.1 | -
Sn-Glycerol 3-phosphate transport via ABC system | ATP [cytosol] + H2O [cytosol] + Glycerol 3-phosphate [extracellular space] => ADP [cytosol] + Glycerol 3-phosphate [cytosol] + H+ [cytosol] + Phosphate [cytosol] | several | 3.6.3.20 | WP_019374115.1 and WP_019374116.1 and WP_019374117.1 and WP_019375212.1 | -
L-isoleucine transport via ABC system | ATP [cytosol] + H2O [cytosol] + L-Isoleucine [extracellular space] => ADP [cytosol] + H+ [cytosol] + L-Isoleucine [cytosol] + Phosphate [cytosol] | several | - | WP_019374238.1 and WP_019374239.1 and WP_040436497.1 and WP_040436498.1 and WP_081501156.1 | -
Inositol transport in via proton symport | H+ [extracellular space] + Myo-Inositol [extracellular space] <=> H+ [cytosol] + Myo-Inositol [cytosol] | several | - | - | -
L-leucine transport via ABC system | ATP [cytosol] + H2O [cytosol] + L-Leucine [extracellular space] => ADP [cytosol] + H+ [cytosol] + L-Leucine [cytosol] + Phosphate [cytosol] | several | - | WP_019374238.1 and WP_019374239.1 and WP_040436497.1 and WP_040436498.1 and WP_081501156.1 | -
L lysine transport out via proton antiport reversible | L-Lysine [cytosol] + H+ [extracellular space] => H+ [cytosol] + L-Lysine [extracellular space] | several | - | WP_019374000.1 | -
D malate transport in via proton symport | H+ [extracellular space] + D-Malate [extracellular space] => H+ [cytosol] + D-Malate [cytosol] | several | - | - | -
MAN1P transport inout via proton symport | H+ [extracellular space] + D-Mannose 1-phosphate [extracellular space] <=> H+ [cytosol] + D-Mannose 1-phosphate [cytosol] | several | - | - | -
L-methionine transport via ABC system | ATP [cytosol] + H2O [cytosol] + L-Methionine [extracellular space] => ADP [cytosol] + H+ [cytosol] + L-Methionine [cytosol] + Phosphate [cytosol] | several | - | WP_019374331.1 and WP_019375007.1 and WP_040436553.1 | -
Magnesium transport in/out via permease (no H+) | Magnesium [extracellular space] => Magnesium [cytosol] | several | - | WP_019373539.1 or WP_019375030.1 or WP_075807052.1 or WP_081501060.1 | -
Manganese transport in via proton symport | H+ [extracellular space] + Mn2+ [extracellular space] => H+ [cytosol] + Mn2+ [cytosol] | several | - | - | -
Nitrite transport in via proton symport, reversible | H+ [extracellular space] + Nitrite [extracellular space] <=> H+ [cytosol] + Nitrite [cytosol] | several | - | - | -
O-antigen unit (O5) translocase | H+ [periplasm] + Undecaprenyl diphosphate galactose-rhamnose-mannose-abequose-acetyl [cytosol] => H+ [cytosol] + Undecaprenyl diphosphate galactose-rhamnose-mannose-abequose-acetyl [periplasm] | several | - | - | -
O-antigen unit (O5) translocase | Undecaprenyl diphosphate galactose-rhamnose-mannose-abequose-acetyl [periplasm] => Undecaprenyl diphosphate galactose-rhamnose-mannose-abequose-acetyl [extracellular space] | several | - | - | -
Octadecanoate transport via proton symport | H+ [periplasm] + Octadecanoate (n-C18:0) [periplasm] => H+ [cytosol] + Octadecanoate (n-C18:0) [cytosol] | several | - | WP_019374042.1 | -
Octadecenoate transport via proton symport | H+ [periplasm] + Octadecenoate (n-C18:1) [periplasm] => H+ [cytosol] + Octadecenoate (n-C18:1) [cytosol] | several | - | WP_019374042.1 | -
Phosphate transport in/out via three Na+ symporter | 3 Sodium [extracellular space] + Phosphate [extracellular space] => 3 Sodium [cytosol] + Phosphate [cytosol] | several | - | WP_019373315.1 | -
SKMt2 | H+ [extracellular space] + Shikimate [extracellular space] <=> H+ [cytosol] + Shikimate [cytosol] | several | - | WP_019373046.1 | -
Sulfate transport in via proton symport | H+ [extracellular space] + Sulfate [extracellular space] => H+ [cytosol] + Sulfate [cytosol] | several | - | WP_019375227.1 | -
Spermidine transport in via proton symport | H+ [periplasm] + Spermidine [periplasm] => H+ [cytosol] + Spermidine [cytosol] | several | - | - | -
Sulfur diffusion | Sulfur [extracellular space] <=> Sulfur [cytosol] | several | - | none (spontaneous) | -
Uracil transport in via proton symport | H+ [extracellular space] + Uracil [extracellular space] => H+ [cytosol] + Uracil [cytosol] | several | - | WP_019373977.1 | -
Urate permease | H+ [extracellular space] + Urate [extracellular space] <=> H+ [cytosol] + Urate [cytosol] | several | - | WP_019372731.1 | -
L-valine transport via ABC system | ATP [cytosol] + H2O [cytosol] + L-Valine [extracellular space] => ADP [cytosol] + H+ [cytosol] + Phosphate [cytosol] + L-Valine [cytosol] | several | - | WP_019374238.1 and WP_019374239.1 and WP_040436497.1 and WP_040436498.1 and WP_081501156.1 | -
Xanthine transport in via proton symport | H+ [extracellular space] + Xanthine [extracellular space] => H+ [cytosol] + Xanthine [cytosol] | several | - | WP_019372731.1 | -